A KEGG organism pathway
Organism: Terrisporobacter petrolearius (Prokaryotes > Bacteria > Clostridia > Terrisporobacter)
Derived from the reference map by orthology, which does not show that the pathway is active here.

Interactions and regulation (reference wiring, genes placed by orthology):
* Key: -> activation, -| inhibition, => induced expression, =| repressed expression, --- binding, -+- dissociation, ..> indirect effect, -/- lost interaction, ... state change.
* luxS is linked to R-THMF (relation type not given)

Genes:
* TPHSE_36910: hypothetical protein [K01114; EC 3.1.4.3]
* oppD_1 (TPHSE_04630): peptide/nickel transport system ATP-binding protein [K02031]
* ddpD (TPHSE_13890): peptide/nickel transport system ATP-binding protein [K02031]
* oppD_3 (TPHSE_20740): peptide/nickel transport system ATP-binding protein [K02031]
* gsiB (TPHSE_04650): peptide/nickel transport system substrate-binding protein [K02035]
* appA_1 (TPHSE_13860): peptide/nickel transport system substrate-binding protein [K02035]
* nikA (TPHSE_20730): peptide/nickel transport system substrate-binding protein [K02035]
* btuD_5 (TPHSE_12650): putative spermidine/putrescine transport system ATP-binding protein [K02052]
* potH (TPHSE_12630): putative spermidine/putrescine transport system permease protein [K02054]
* ynjB (TPHSE_12620): putative spermidine/putrescine transport system substrate-binding protein [K02055]
* secA (TPHSE_38720): preprotein translocase subunit SecA [K03070; EC 7.4.2.8]
* secE (TPHSE_01060): preprotein translocase subunit SecE [K03073]
* secY (TPHSE_01390): preprotein translocase subunit SecY [K03076]
* ffh (TPHSE_29450): signal recognition particle subunit SRP54 [K03106; EC 3.6.5.4]
* ftsY (TPHSE_29470): fused signal recognition particle receptor [K03110]
* yidC_2 (TPHSE_40220): YidC/Oxa1 family membrane protein insertase [K03217]
* hfq (TPHSE_22570): host factor-I protein [K03666]
* luxS (TPHSE_39690): S-ribosylhomocysteine lyase [K07173; EC 4.4.1.21]
* kdpE (TPHSE_32440): two-component system, OmpR family, KDP operon response regulator KdpE [K07667]
* spo0A (TPHSE_29780): two-component system, response regulator, stage 0 sporulation protein A [K07699]
* agrB (TPHSE_36170): accessory gene regulator B [K07813]
* oppF (TPHSE_11810): oligopeptide transport system ATP-binding protein [K10823]
* ribD (TPHSE_01560): diaminohydroxyphosphoribosylaminopyrimidine deaminase / 5-amino-6-(5-phosphoribosylamino)uracil reductase [K11752; EC 3.5.4.26, 1.1.1.193]
* mprA (TPHSE_23730): two-component system, OmpR family, response regulator CiaR [K14983]
* oppA (TPHSE_11820): oligopeptide transport system substrate-binding protein [K15580]
* dppB (TPHSE_11780): oligopeptide transport system permease protein [K15581]
* oppC (TPHSE_11790): oligopeptide transport system permease protein [K15582]
* oppD_2 (TPHSE_11800): oligopeptide transport system ATP-binding protein [K15583]
* potE (TPHSE_09450): glutamate:GABA antiporter [K20265]

This pathway is Quorum sensing - Terrisporobacter petrolearius.
KEGG pathway tpet02024
Class: Cellular Processes > Cellular community - prokaryotes
